# Mismatch repair - Acinetobacter oleivorans
KEGG pathway acd03430
Organism: Acinetobacter oleivorans (Prokaryotes > Bacteria > other Gammaproteobacteria > Acinetobacter)
Derived from the reference map by orthology, which does not show that the pathway is active here.
Class: Genetic Information Processing > Replication and repair

DNA mismatch repair (MMR) is a highly conserved biological pathway that plays a key role in maintaining genomic stability. MMR corrects DNA mismatches generated during DNA replication, thereby preventing mutations from becoming permanent in dividing cells. MMR also suppresses homologous recombination and was recently shown to play a role in DNA damage signaling. Defects in MMR are associated with genome-wide instability, predisposition to certain types of cancer including HNPCC, resistance to certain chemotherapeutic agents, and abnormalities in meiosis and sterility in mammalian systems. The Escherichia coli MMR pathway has been extensively studied and is well characterized. In E. coli, the mismatch-activated MutS-MutL-ATP complex licenses MutH to incise the nearest unmethylated GATC sequence. UvrD and an exonuclease generate a gap. This gap is filled by pol III and DNA ligase. The GATC sites are then methylated by Dam. Several human MMR proteins have been identified based on their homology to E. coli MMR proteins. These include human homologs of MutS and MutL. Although E. coli MutS and MutL proteins are homodimers, human MutS and MutL homologs are heterodimers. The role of hemimethylated dGATC sites as a signal for strand discrimination is not conserved from E. coli to human. Human MMR is presumed to be nick-directed in vivo, and is thought to discriminate daughter and template strands using a strand-specific nick.

[Genes]
* AOLE_12955: DNA mismatch repair protein MutS [K03555]
* AOLE_06590: DNA mismatch repair ATPase [K03572]
* AOLE_17220: putative ATP-dependent DNA helicase [K03657; EC 5.6.2.4]
* xseA (AOLE_13240): exodeoxyribonuclease VII large subunit [K03601; EC 3.1.11.6]
* AOLE_13245: hypothetical protein [K03602; EC 3.1.11.6]
* AOLE_05480: Exonuclease family protein [K10857; EC 3.1.11.-]
* AOLE_07430: DNA polymerase III, epsilon subunit [K10857; EC 3.1.11.-]
* AOLE_00795: single-stranded-DNA-specific exonuclease RecJ [K07462; EC 3.1.-.-]
* AOLE_00960: ssDNA-binding protein controls activity of RecBCD nuclease [K03111]
* AOLE_11360: DNA polymerase III DnaE [K02337; EC 2.7.7.7]
* AOLE_00010: DNA polymerase III, beta subunit [K02338; EC 2.7.7.7]
* AOLE_06955: DNA polymerase III, tau and gamma subunits [K02343; EC 2.7.7.7]
* AOLE_16740: DNA polymerase III, delta subunit [K02340; EC 2.7.7.7]
* AOLE_10850: hypothetical protein [K02341; EC 2.7.7.7]
* AOLE_14070: bifunctional ribonuclease HI/DNA polymerase III subunit epsilon [K14159; EC 3.1.26.4, 2.7.7.7]
* AOLE_18265: DNA polymerase III chi subunit, HolC family protein [K02339; EC 2.7.7.7]
* AOLE_15665: DNA ligase, NAD-dependent [K01972; EC 6.5.1.2]
* AOLE_14865: DNA adenine methylase [K06223; EC 2.1.1.72]
* AOLE_15050: site-specific DNA methylase [K06223; EC 2.1.1.72]
